EMBL GEMs Caldisericum exile AZM16c01: Exchange and demand reactions
Organism: Caldisericum exile AZM16c01
113 reactions.

Boundary reactions, extracellular space, both ways: H2O; Meso-2,6-Diaminoheptanedioate; 2-Dehydro-D-gluconate; H+; 2-Phosphoglycolate; L-Leucine; 3'-AMP; 3'-cmp; 3'-GMP; 3'-UMP; 4-Aminobenzoate; 4-Hydroxybenzoate; L-Alanine; Chloride; L-Arabinose; Acetoacetate; Acetaldehyde; Acetate; Phosphate; Riboflavin; Ammonium; Adenine; Agmatine; 2-Oxoglutarate; L-Malate; D-Alanyl-D-alanine; L-Asparagine; D-Alanine; L-Glutamine; L-Threonine; L-Arginine; Cys-Gly; Maltose; D Arabinose; Fe3+; L-Lysine; Ornithine; L-Phenylalanine; Potassium; Butyrate (n-C4:0); Benzoate; Calcium; 1,5-Diaminopentane; Cellulose (n=4 repeating units); Chorismate; N,N'-diacetylchitobiose; Magnesium; Mn2+; Co2+; Zinc; Succinate; Formate; Cold adapted KDO(2)-lipid (A); CO2; Cu2+; O2; L-Glutamate; D-Lactate; Deoxyribose; Celluose (n=500 repeating units, beta-1,4 glc); Ethanolamine; Fe2+; Fumarate; Glycerophosphoglycerol; D-Galactose; Galactitol; D-Gluconate; D-Glucuronate; Beta-1,3/1,4-glucan (Barley, n=1500, Glc beta1->3,4 Glc); Beta-1,3/1,4-glucan (Barley, n=6, Glc beta1->3,4 Glc); Beta-1,3/1,4-glucan (Barley, n=4, Glc beta1->3,4 Glc); Glycerol 3-phosphate; D-Glyceraldehyde; Glycolate; Guanine; Hydrogen sulfide; L-Histidine; 4-Hydroxyphenylacetate; Indole 3 acetaldehyde; L-Idonate; L-Isoleucine; Myo-Inositol; D-Mannose 1-phosphate; Two linked disacharide pentapeptide murein units (uncrosslinked, middle of chain); Two disacharide linked murein units, pentapeptide crosslinked tetrapeptide (A2pm->D-ala) (middle of chain); Two disacharide linked murein units, pentapeptide corsslinked tripeptide (A2pm->A2pm) (middle of chain); Three linked disacharide pentapeptide murein units (uncrosslinked, middle of chain); Three disacharide linked murein units (pentapeptide crosslinked tetrapeptide (A2pm->D-ala) tetrapeptide corsslinked tetrapeptide (A2pm->D-ala)) (middle of chain); L-Methionine; Molybdate; Undecaprenyl-diphospho-N-acetylmuramoyl-(N-acetylglucosamine)-L-ala-D-glu-meso-2,6-diaminopimeloyl-D-ala-D-ala; Undecaprenyl diphosphate; N Ribosylnicotinamide C11H15N2O5; Phenylacetic acid; Phthiocerol dimycocerosate A (Mtb); Phosphoenolpyruvate; (R)-Pantothenate; Putrescine; L-Tryptophan; L-Tyrosine; L-Valine; Ribitol; Spermidine; Urea; D-Sorbitol; Sulfur; L-tartrate; Thiamin; Thymine; Undecaprenyl phosphate; Xanthine; D-Xylose.

Boundary reactions, cytosol, leaves the system: Bis-molybdopterin guanine dinucleotide.